DNA damage response > mismatch repair (MMR) > MLH1-PMS1 heterodimer > component MLH1
Daucus carota, MapMan bin assignment (PLAZA 5.0)

Identifier: 14.7.2.1
Parent bin: DNA damage response > mismatch repair (MMR) > MLH1-PMS1 heterodimer

Genes assigned to this bin (1):
- DCAR_017435
